A KEGG organism pathway
Organism: Paenibacillus borealis (Prokaryotes > Bacteria > Bacilli > Paenibacillus)
Derived from the reference map by orthology, which does not show that the pathway is active here.

## Interactions and regulation (reference wiring, genes placed by orthology)
* beta-Lactam antibiotics inhibits PBOR_20425 [pbp2A]/PBOR_33060 [pbp2A] and PBOR_33990 [abcA].
* beta-Lactam antibiotics indirectly activates PBOR_17755 [oppA] group (PBOR_17755 [oppA], PBOR_27275 [oppA], PBOR_27270 [oppB], PBOR_27265 [oppC], PBOR_16300 [oppD], PBOR_27260 [oppD], PBOR_27255 [oppF]).
* PBOR_17755 [oppA] group indirectly activates PBOR_01400 [nagZ]/PBOR_17290 [nagZ]/PBOR_19030 [nagZ].
* PBOR_01400 [nagZ]/PBOR_17290 [nagZ]/PBOR_19030 [nagZ] indirectly inhibits PBOR_15875 [blaI].

## Genes
* PBOR_01400: hypothetical protein [K01207; EC 3.2.1.52]
* PBOR_17290: glycoside hydrolase family 3 [K01207; EC 3.2.1.52]
* PBOR_19030: glycoside hydrolase family 3 [K01207; EC 3.2.1.52]
* PBOR_17755: hypothetical protein [K15580]
* PBOR_27275: peptide-binding protein [K15580]
* PBOR_27270: peptide ABC transporter permease [K15581]
* PBOR_27265: diguanylate cyclase [K15582]
* PBOR_16300: peptide ABC transporter ATP-binding protein [K15583]
* PBOR_27260: peptide ABC transporter ATP-binding protein [K15583]
* PBOR_27255: peptide ABC transporter ATP-binding protein [K10823]
* PBOR_15875: CopY family transcriptional regulator [K02171]
* PBOR_33990: multidrug ABC transporter permease [K18104; EC 7.6.2.2]
* PBOR_20425: penicillin-binding protein [K12555; EC 2.4.99.28, 3.4.16.4]
* PBOR_33060: hypothetical protein [K12555; EC 2.4.99.28, 3.4.16.4]

Name of this pathway: beta-Lactam resistance - Paenibacillus borealis
KEGG pathway pbd01501
Class: Human Diseases > Drug resistance: antimicrobial
